Pathway: Butanoate metabolism - Borreliella japonica
KEGG pathway bjo00650
Organism: Borreliella japonica (Prokaryotes > Bacteria > Spirochaetota > Borreliella)
The steps and any description are KEGG's general ones. This genome's genes are matched to them by orthology.
Class: Metabolism > Carbohydrate metabolism

[Reactions]
* Acetyl-CoA <=> Acetoacetyl-CoA. 2 Acetyl-CoA <=> CoA + Acetoacetyl-CoA (R00238, EC 2.3.1.9). Catalysed by acetyl-CoA C-acetyltransferase: QIA21_01145.
* Acetoacetyl-CoA + Acetyl-CoA => (S)-3-Hydroxy-3-methylglutaryl-CoA. (S)-3-Hydroxy-3-methylglutaryl-CoA + CoA <=> Acetyl-CoA + H2O + Acetoacetyl-CoA (R01978, EC 2.3.3.10). Catalysed by hydroxymethylglutaryl-CoA synthase: QIA21_04045.
